# Fructose and mannose metabolism - Vibrio crassostreae
KEGG pathway vcra00051
Organism: Vibrio crassostreae (Prokaryotes > Bacteria > other Gammaproteobacteria > Vibrio)
The steps and any description are KEGG's general ones. This genome's genes are matched to them by orthology.
Class: Metabolism > Carbohydrate metabolism

GDP-Man biosynthesis, Fru-6P => GDP-Man (module M01000, complete in this genome)
(1) D-Fructose 6-phosphate <=> D-Mannose 6-phosphate. D-Mannose 6-phosphate <=> D-Fructose 6-phosphate (R00772, EC 5.3.1.8). Catalysed by mannose-6-phosphate isomerase: manA (IS519_20690), manA (IS519_24490), manA (IS519_25190).
(2) D-Mannose 6-phosphate <=> D-Mannose 1-phosphate (R01818, EC 5.4.2.8). Catalysed by phosphomannomutase: IS519_19795, IS519_23395.
(3) D-Mannose 1-phosphate => GDP-mannose. GTP + D-Mannose 1-phosphate <=> Diphosphate + GDP-mannose (R00885, EC 2.7.7.13). Catalysed by mannose-1-phosphate guanylyltransferase: IS519_19800.

Further reactions
* D-Fructose 6-phosphate => D-Fructose 1,6-bisphosphate. ATP + D-Fructose 6-phosphate <=> ADP + D-Fructose 1,6-bisphosphate (R00756, EC 2.7.1.11). Catalysed by 6-phosphofructokinase 1: pfkA (IS519_11600).
* D-Fructose 1,6-bisphosphate => D-Fructose 6-phosphate. D-Fructose 1,6-bisphosphate + H2O <=> D-Fructose 6-phosphate + Orthophosphate (R00762, EC 3.1.3.11). Catalysed by fructose-1,6-bisphosphatase II: glpX (IS519_11630); fructose-1,6-bisphosphatase I: fbp (IS519_12260).
* D-Fructose 1,6-bisphosphate <=> D-Glyceraldehyde 3-phosphate. D-Fructose 1,6-bisphosphate <=> Glycerone phosphate + D-Glyceraldehyde 3-phosphate (R01068, EC 4.1.2.13). Catalysed by fructose-bisphosphate aldolase, class II: IS519_17495, IS519_24275, fbaA (IS519_12840).
* D-Glyceraldehyde 3-phosphate <=> Glycerone phosphate (R01015, EC 5.3.1.1). Catalysed by triosephosphate isomerase (TIM): tpiA (IS519_11605).
* D-Fructose 1-phosphate <=> Glycerone phosphate + D-Glyceraldehyde (R02568, EC 4.1.2.13). Catalysed by fructose-bisphosphate aldolase, class II: IS519_17495, IS519_24275, fbaA.
* D-Fructose 1-phosphate => D-Fructose 1,6-bisphosphate. ATP + D-Fructose 1-phosphate <=> ADP + D-Fructose 1,6-bisphosphate (R13203, EC 2.7.1.56). Catalysed by 1-phosphofructokinase: pfkB (IS519_22805).
* D-Fructose => D-Fructose 1-phosphate. Protein N(pi)-phospho-L-histidine + D-Fructose <=> Protein histidine + D-Fructose 1-phosphate (R03232, EC 2.7.1.202). Catalysed by fructose PTS system EIIA component: IS519_24495; fructose PTS system EIIB component: IS519_24465; fructose PTS system EIIBC or EIIC component: fruA (IS519_22810).
* (Alginate)n <=> Oligouronide with 4-deoxy-alpha-L-erythro-hex-4-enopyranuronosyl group (R03706, EC 4.2.2.3). Catalysed by poly(beta-D-mannuronate) lyase: IS519_00835.
* Sorbitol 6-phosphate <=> Sorbose 1-phosphate. Sorbitol 6-phosphate + NADP+ <=> Sorbose 1-phosphate + NADPH + H+ (R03234, EC 1.1.1.-). Catalysed by L-sorbose 1-phosphate reductase: IS519_16720.
* D-Mannitol 1-phosphate <=> D-Fructose 6-phosphate. D-Mannitol 1-phosphate + NAD+ <=> D-Fructose 6-phosphate + NADH + H+ (R00758, EC 1.1.1.17). Catalysed by mannitol-1-phosphate 5-dehydrogenase: IS519_17755.
* Mannitol => D-Mannitol 1-phosphate. Protein N(pi)-phospho-L-histidine + Mannitol <=> Protein histidine + D-Mannitol 1-phosphate (R02704, EC 2.7.1.197). Catalysed by mannitol PTS system EIIA component: IS519_16730; mannitol PTS system EIICBA or EIICB component: IS519_16725, IS519_17750.

Modules complete in this genome
* GDP-Man biosynthesis, Fru-6P => GDP-Man (M01000)
